L-proline degradation into L-glutamate in Litoreibacter roseus

Class: Amino-acid degradation. Proteins placed by automatic annotation (unreviewed entries).

Sub-pathway: L-glutamate from L-proline
Step 2 of 2: L-glutamate gamma-semialdehyde dehydrogenase (EC 1.2.1.88); proline dehydrogenase (EC 1.5.5.2). Genes: putA (KIN_12830, A0A6N6JFQ4)
  L-glutamate 5-semialdehyde + NAD(+) + H2O = L-glutamate + NADH + 2 H(+) [RHEA:30235]
  L-proline + a quinone = (S)-1-pyrroline-5-carboxylate + a quinol + H(+) [RHEA:23784]
